L-serine biosynthesis in Marmota monax

Class: Amino-acid biosynthesis. Proteins placed by automatic annotation (unreviewed entries).

Sub-pathway: L-serine from 3-phospho-D-glycerate
Step 1 of 3: phosphoglycerate dehydrogenase (EC 1.1.1.95). Genes: MONAX_5E047889 (A0A5E4CM53)
  (2R)-3-phosphoglycerate + NAD(+) = 3-phosphooxypyruvate + NADH + H(+) [RHEA:12641]
Step 2 of 3: phosphoserine transaminase (EC 2.6.1.52). Genes: MONAX_5E013722 (A0A5E4B525)
  O-phospho-L-serine + 2-oxoglutarate = 3-phosphooxypyruvate + L-glutamate [RHEA:14329]
